Organism: Aspergillus fumigatus Af293. Proteins placed by automatic annotation (unreviewed entries).

Sub-pathway: acetate and pyruvate from L-glutamate
Step 2 of 4: methylaspartate ammonia-lyase (EC 4.3.1.2). Genes: AFUA_3G00790 (Q4WFW5)
  (2S,3S)-3-methyl-L-aspartate = mesaconate + NH4(+) [RHEA:12829]

Pathway: L-glutamate degradation via mesaconate pathway (amino-acid degradation) in Aspergillus fumigatus Af293.
